Chromatin organisation > chromatin structure > DNA bridging > linker histone (H1)
Oryza sativa Kitaake, MapMan bin assignment (PLAZA 5.0)

Identifier: 12.1.2.1
Parent bin: Chromatin organisation > chromatin structure > DNA bridging

Genes assigned to this bin (4):
OsKitaake06g020200, OsKitaake07g055200, OsKitaake04g055900, OsKitaake03g376100
